Organism: Sus scrofa

Inferred computationally, by protein orthology, from the curated human pathway; names of forms and residue numbers follow that pathway's proteins.

Steps (the source gives no order):

Reaction 1: OASL binds DDX58
Reaction: OASL + DDX58 (RIGI) -> OASL:DDX58
Location: cytosol
Where:
  OASL:DDX58 = complex of OASL, DDX58 (RIGI)
Evidence (PubMed): 21142819, 19203244, 21478870, 9722630, 9826176, 18931074, 24931123, 15464592

Reaction 2: PDE12 cleaves 2'-5' oligoadenylates
Reaction: H2O + 2'-5' oligoadenylate -> H+ + AMP + ATP
Location: cytosol
Catalyst: PDE12, poly(A)-specific ribonuclease activity (EC 3.1.13.4)
Evidence (PubMed): 24987090, 22704621, 25878106, 25816776, 21245038, 26757803, 15231837, 17653195, 28003490, 26055709, 21666256, 23878220, 27025250, 24905202

Reaction 3: RNASEL cleaves cellular ssRNA
Reaction: ssRNA -> RNA fragment with 2'-3' cyclic phosphate
Location: cytosol
Catalyst: RNASEL:2'-5' oligoadenylate, RNA endonuclease activity
Where:
  RNASEL:2'-5' oligoadenylate = complex of 2'-5' oligoadenylate, 2 RNASEL
Evidence (PubMed): 24697205, 9351818, 6164990, 24500209, 22875977, 6165080, 17653195, 24570368, 23084743, 6190010, 9294150, 6162102, 7876164

Reaction 4: ABCE1 binds RNASEL
Reaction: RNASEL + ABCE1 -> ABCE1:RNASEL
Location: cytosol
Where:
  ABCE1:RNASEL = complex of RNASEL, ABCE1
Evidence (PubMed): 9847332, 11585831, 16421098, 25070080, 7539425, 20062004, 27314749, 15604285, 9660177, 15277527, 11265282

Members (5): ABCE1, OASL, PDE12, RIGI, RNASEL

Pathway: OAS antiviral response
Reactome R-SSC-8983711; GO: defense response to virus (GO:0051607)

Parent pathway: Antiviral mechanism by IFN-stimulated genes

Evidence (PubMed): 19923450, 18575461, 272640, 24500209, 6165080, 17150764, 19075243, 21142819, 24578532, 7680958, 6162102, 25676874, 12080145, 24462203